EMBL GEMs Desulfovibrio cuneatus DSM 11391: Purine metabolism
Organism: Desulfovibrio cuneatus DSM 11391
3 reactions.
The model file names no subsystems; reactions are grouped by the subsystem or pathway that their identifiers have in BiGG, VMH, KEGG or MetaCyc, so a group may be only a fragment of its pathway.

reaction | equation | compartment | EC | gene rule | PMID
AICART2 | 5-Amino-1-(5-Phospho-D-ribosyl)imidazole-4-carboxamide + ATP + Formate => ADP + 5-Formamido-1-(5-phospho-D-ribosyl)imidazole-4-carboxamide + Phosphate | cytosol | 6.3.4.23 | - | -
Allantoin transport in via proton symport | Allantoin [extracellular space] + H+ [extracellular space] <=> Allantoin [cytosol] + H+ [cytosol] | several | - | - | -
Deoxyadenosine kinase | ATP + Deoxyadenosine => ADP + DAMP + H+ | cytosol | 2.7.1.76 | - | -